Organism: Vitis vinifera. Proteins placed by automatic annotation (unreviewed entries).

Sub-pathway: CDP-diacylglycerol from sn-glycerol 3-phosphate
Step 1 of 3: glycerol-3-phosphate 1-O-acyltransferase (EC 2.3.1.15). Genes: VIT_02s0012g02160 (D7TTQ8)
  sn-glycerol 3-phosphate + an acyl-CoA = a 1-acyl-sn-glycero-3-phosphate + CoA [RHEA:15325]
Step 2 of 3: 1-acylglycerol-3-phosphate O-acyltransferase (EC 2.3.1.51). Genes: VIT_07s0031g03170 (D7SWL4), VIT_08s0007g08110 (D7TI02), VIT_18s0001g11910 (E0CPZ5), VIT_03s0063g02080 (F6HQJ8)
  a 1-acyl-sn-glycero-3-phosphate + an acyl-CoA = a 1,2-diacyl-sn-glycero-3-phosphate + CoA [RHEA:19709]
Step 3 of 3: phosphatidate cytidylyltransferase (EC 2.7.7.41). Genes: VIT_19s0090g01220 (D7T839), VIT_00s0187g00380 (D7TRK0)
  a 1,2-diacyl-sn-glycero-3-phosphate + CTP + H(+) = a CDP-1,2-diacyl-sn-glycerol + diphosphate [RHEA:16229]

Not placed at a step:
Other members. Genes: VIT_01s0011g01150 (D7T9Q8), VIT_00s2750g00010 (F6GZI9)

Pathway: CDP-diacylglycerol biosynthesis (phospholipid metabolism) in Vitis vinifera.
